EMBL GEMs Mesoplasma chauliocola ATCC 49578: Glycolysis / Gluconeogenesis
Organism: Mesoplasma chauliocola ATCC 49578
15 reactions and 16 genes.
The model file names no subsystems; reactions are grouped by the subsystem or pathway that their identifiers have in BiGG, VMH, KEGG or MetaCyc, so a group may be only a fragment of its pathway.

reaction | equation | compartment | EC | gene rule | PMID
Enolase | D-Glycerate 2-phosphate ⇌ H2O + Phosphoenolpyruvate | cytosol | 4.2.1.11 | WP_027875568.1 | -
Pyruvate kinase | ADP + H+ + Phosphoenolpyruvate → ATP + Pyruvate | cytosol | 2.7.1.40 | WP_027875219.1 | -
L-lactate dehydrogenase | L-Lactate + NAD+ ⇌ H+ + NADH + Pyruvate | cytosol | 1.1.1.27 | WP_027875481.1 | -
Pyruvate dehydrogenase | CoA + NAD+ + Pyruvate → Acetyl-CoA + CO2 + NADH | cytosol | 2.3.1.12 | (WP_027875809.1 and WP_027875810.1 and WP_027875811.1) or (WP_027875809.1 and WP_027875810.1 and WP_027875811.1 and WP_027875812.1) | -
Glucose 6 phosphate isomerase | Beta D glucose 6 phosphate ⇌ D-Fructose 6-phosphate | cytosol | 5.3.1.9 | - | -
Phosphofructokinase | ATP + D-Fructose 6-phosphate → ADP + D-Fructose 1,6-bisphosphate + H+ | cytosol | 2.7.1.11 | WP_027875218.1 | -
Fructose-bisphosphate aldolase | D-Fructose 1,6-bisphosphate ⇌ Dihydroxyacetone phosphate + Glyceraldehyde 3-phosphate | cytosol | 4.1.2.13 | WP_027875521.1 | -
Triose-phosphate isomerase | Dihydroxyacetone phosphate ⇌ Glyceraldehyde 3-phosphate | cytosol | 5.3.1.1 | WP_027875460.1 or WP_027875596.1 | -
Glyceraldehyde-3-phosphate dehydrogenase | Glyceraldehyde 3-phosphate + NAD+ + Phosphate ⇌ 3-Phospho-D-glyceroyl phosphate + H+ + NADH | cytosol | 1.2.1.59 | WP_027875461.1 | -
Phosphoglycerate kinase | 3-Phospho-D-glycerate + ATP ⇌ 3-Phospho-D-glyceroyl phosphate + ADP | cytosol | 2.7.2.3 | WP_027875460.1 | -
Glucose-6-phosphate isomerase | D-Glucose 6-phosphate ⇌ D-Fructose 6-phosphate | cytosol | 5.3.1.9 | WP_027875296.1 | -
Glycine-cleavage complex | NAD+ + Dihydrolipolprotein → H+ + NADH + Lipoylprotein | cytosol | 1.8.1.4 | WP_027875809.1 | -
Phosphoglycerate mutase | D-Glycerate 2-phosphate ⇌ 3-Phospho-D-glycerate | cytosol | 5.4.2.12 | WP_027875594.1 | -
Glucose-6-phosphate phosphatase | D-Glucose 6-phosphate + H2O → D-Glucose + Phosphate | cytosol | 3.1.3.9 | WP_027875865.1 | -
Hexokinase (D-glucose:ATP) | ATP + D-Glucose → ADP + D-Glucose 6-phosphate + H+ | cytosol | 2.7.1.2 | WP_027875363.1 | -